Protein biosynthesis > ribosome biogenesis > large ribosomal subunit (LSU) > LSU processome > pre-60S ribosomal subunit nuclear export > NOC export complexes > component NOC1/SWA2
Solanum lycopersicum, MapMan bin assignment (PLAZA 5.0)

Identifier: 17.1.2.2.2.1.1
Parent bin: Protein biosynthesis > ribosome biogenesis > large ribosomal subunit (LSU) > LSU processome > pre-60S ribosomal subunit nuclear export > NOC export complexes

Genes assigned to this bin (1):
- LOC101248558 (protein SLOW WALKER 2)
